Pathway: Carbon fixation in photosynthetic organisms - Jiella pelagia
KEGG pathway jie00710
Organism: Jiella pelagia (Prokaryotes > Bacteria > Alphaproteobacteria > Jiella)
Derived from the reference map by orthology, which does not show that the pathway is active here.
Class: Metabolism > Energy metabolism

Reductive pentose phosphate cycle (Calvin cycle) (module M00165, complete in this genome):
Step 1: CO2 + D-Ribulose 1,5-bisphosphate => 3-Phospho-D-glycerate. D-Ribulose 1,5-bisphosphate + CO2 + H2O <=> 2 3-Phospho-D-glycerate (R00024, EC 4.1.1.39). Catalysed by ribulose-bisphosphate carboxylase large chain: OH818_23275.
Step 2: 3-Phospho-D-glycerate => 3-Phospho-D-glyceroyl phosphate. ATP + 3-Phospho-D-glycerate <=> ADP + 3-Phospho-D-glyceroyl phosphate (R01512, EC 2.7.2.3). Catalysed by phosphoglycerate kinase: OH818_21735.
Step 3: 3-Phospho-D-glyceroyl phosphate => D-Glyceraldehyde 3-phosphate. D-Glyceraldehyde 3-phosphate + Orthophosphate + NAD+ <=> 3-Phospho-D-glyceroyl phosphate + NADH + H+ (R01061, EC 1.2.1.12, 1.2.1.59). Catalysed by glyceraldehyde 3-phosphate dehydrogenase (phosphorylating): gap (OH818_08815), OH818_22830; glyceraldehyde-3-phosphate dehydrogenase (NAD(P)+) (phosphorylating): OH818_24235. Alternatively: D-Glyceraldehyde 3-phosphate + Orthophosphate + NADP+ <=> 3-Phospho-D-glyceroyl phosphate + NADPH + H+ (R01063, EC 1.2.1.59). Catalysed by glyceraldehyde-3-phosphate dehydrogenase (NAD(P)+) (phosphorylating): OH818_24235.
Step 4: D-Glyceraldehyde 3-phosphate <=> Glycerone phosphate (R01015, EC 5.3.1.1). Catalysed by triosephosphate isomerase (TIM): tpiA (OH818_08315).
Step 5: D-Glyceraldehyde 3-phosphate + Glycerone phosphate => D-Fructose 1,6-bisphosphate. D-Fructose 1,6-bisphosphate <=> Glycerone phosphate + D-Glyceraldehyde 3-phosphate (R01068, EC 4.1.2.13). Catalysed by fructose-bisphosphate aldolase, class II: fba (OH818_23270); fructose-bisphosphate aldolase, class I: OH818_02910, OH818_05665.
Step 6: D-Fructose 1,6-bisphosphate => D-Fructose 6-phosphate. D-Fructose 1,6-bisphosphate + H2O <=> D-Fructose 6-phosphate + Orthophosphate (R00762, EC 3.1.3.11). Catalysed by fructose-1,6-bisphosphatase II / sedoheptulose-1,7-bisphosphatase: glpX (OH818_02675).
Step 7: D-Fructose 6-phosphate + D-Glyceraldehyde 3-phosphate <=> D-Erythrose 4-phosphate + D-Xylulose 5-phosphate (R01067, EC 2.2.1.1). Catalysed by transketolase: OH818_01070, OH818_01075, tkt (OH818_08810), OH818_19235, OH818_19240.
Step 8: D-Erythrose 4-phosphate + Glycerone phosphate => Sedoheptulose 1,7-bisphosphate. Sedoheptulose 1,7-bisphosphate <=> Glycerone phosphate + D-Erythrose 4-phosphate (R01829, EC 4.1.2.13). Catalysed by fructose-bisphosphate aldolase, class II: fba; fructose-bisphosphate aldolase, class I: OH818_02910, OH818_05665.
Step 9: From the product of step 7: D-Erythrose 4-phosphate + D-Fructose 6-phosphate => Sedoheptulose 7-phosphate + D-Glyceraldehyde 3-phosphate. Sedoheptulose 7-phosphate + D-Glyceraldehyde 3-phosphate <=> D-Erythrose 4-phosphate + D-Fructose 6-phosphate (R08575, EC 2.2.1.2). Catalysed by transaldolase: fsa (OH818_06990).
Step 10: From the product of step 8: Sedoheptulose 1,7-bisphosphate => Sedoheptulose 7-phosphate. Sedoheptulose 1,7-bisphosphate + H2O <=> Sedoheptulose 7-phosphate + Orthophosphate (R01845, EC 3.1.3.11, 3.1.3.37). Catalysed by fructose-1,6-bisphosphatase II / sedoheptulose-1,7-bisphosphatase: glpX.
Step 11: Sedoheptulose 7-phosphate + D-Glyceraldehyde 3-phosphate <=> D-Ribose 5-phosphate + D-Xylulose 5-phosphate (R01641, EC 2.2.1.1). Catalysed by transketolase: OH818_01070, OH818_01075, tkt, OH818_19235, OH818_19240.
Step 12: D-Ribose 5-phosphate <=> D-Ribulose 5-phosphate (R01056, EC 5.3.1.6). Catalysed by ribose 5-phosphate isomerase A: rpiA (OH818_07850).
Step 13: From the product of step 11: D-Xylulose 5-phosphate => D-Ribulose 5-phosphate. D-Ribulose 5-phosphate <=> D-Xylulose 5-phosphate (R01529, EC 5.1.3.1). Catalysed by ribulose-phosphate 3-epimerase: rpe (OH818_23290).
Step 14: D-Ribulose 5-phosphate => D-Ribulose 1,5-bisphosphate. ATP + D-Ribulose 5-phosphate <=> ADP + D-Ribulose 1,5-bisphosphate (R01523, EC 2.7.1.19). Catalysed by phosphoribulokinase: OH818_23260.

Further reactions:
Oxaloacetate => (S)-Malate. (S)-Malate + NAD+ <=> Oxaloacetate + NADH + H+ (R00342, EC 1.1.1.37). Catalysed by malate dehydrogenase: mdh (OH818_10940).
(S)-Malate <=> Pyruvate + CO2. (S)-Malate + NADP+ <=> Pyruvate + CO2 + NADPH + H+ (R00216, EC 1.1.1.40). Catalysed by malate dehydrogenase (oxaloacetate-decarboxylating)(NADP+): OH818_17785.

Compounds on the reference map, across all species:
H2O; CO2; Pyruvate; Oxaloacetate; L-Alanine; L-Aspartate; Phosphoenolpyruvate; D-Fructose 6-phosphate; Glycerone phosphate; D-Ribose 5-phosphate; D-Glyceraldehyde 3-phosphate; (S)-Malate; 3-Phospho-D-glycerate; D-Ribulose 5-phosphate; D-Xylulose 5-phosphate; 3-Phospho-D-glyceroyl phosphate; D-Erythrose 4-phosphate; D-Fructose 1,6-bisphosphate; Sedoheptulose 1,7-bisphosphate; D-Ribulose 1,5-bisphosphate; Sedoheptulose 7-phosphate

Modules complete in this genome:
Reductive pentose phosphate cycle (Calvin cycle) (M00165)

Related pathways:
Glycolysis / Gluconeogenesis; Phenylalanine, tyrosine and tryptophan biosynthesis; Glyoxylate and dicarboxylate metabolism; Other carbon fixation pathways
